Cysteine and methionine metabolism - Candidatus Desulfovibrio trichonymphae
KEGG pathway dtr00270
Organism: Candidatus Desulfovibrio trichonymphae (Prokaryotes > Bacteria > Thermodesulfobacteriota > Desulfovibrio)
Projected from a reference pathway through KEGG orthologs, so not all of it need apply to this organism.
Class: Metabolism > Amino acid metabolism

Cysteine and methionine are sulfur-containing amino acids. Cysteine is synthesized from serine through different pathways in different organism groups. In bacteria and plants, cysteine is converted from serine (via acetylserine) by transfer of hydrogen sulfide. In animals, methionine-derived homocysteine is used as sulfur source and its condensation product with serine (cystathionine) is converted to cysteine. Cysteine is metabolized to pyruvate in multiple routes. Methionine is an essential amino acid, which animals cannot synthesize. In bacteria and plants, methionine is synthesized from aspartate. S-Adenosylmethionine (SAM), synthesized from methionine and ATP, is a methyl group donor in many important transfer reactions including DNA methylation for regulation of gene expression. SAM may also be used to regenerate methionine in the methionine salvage pathway.

Cysteine biosynthesis, serine => cysteine (module M00021, complete in this genome)
(1) L-Serine <=> O-Acetyl-L-serine. L-Serine + Acetyl-CoA <=> O-Acetyl-L-serine + CoA (R00586, EC 2.3.1.30). Catalysed by serine O-acetyltransferase: cysE (RSDT_0239).
(2) O-Acetyl-L-serine + Hydrogen sulfide => L-Cysteine. O-Acetyl-L-serine + Hydrogen sulfide <=> L-Cysteine + Acetate (R00897, EC 2.5.1.47). Catalysed by cysteine synthase: cysK (RSDT_0259).

Methionine biosynthesis, aspartate => homoserine => methionine (module M00017, partly present)
(1) L-Aspartate => 4-Phospho-L-aspartate. ATP + L-Aspartate <=> ADP + 4-Phospho-L-aspartate (R00480, EC 2.7.2.4). Catalysed by aspartate kinase: lysC (RSDT_0709).
(2) 4-Phospho-L-aspartate => L-Aspartate 4-semialdehyde. L-Aspartate 4-semialdehyde + Orthophosphate + NADP+ <=> 4-Phospho-L-aspartate + NADPH + H+ (R02291, EC 1.2.1.11). Catalysed by aspartate-semialdehyde dehydrogenase: asd (RSDT_1035).
(3) L-Aspartate 4-semialdehyde <=> L-Homoserine. L-Homoserine + NAD+ <=> L-Aspartate 4-semialdehyde + NADH + H+ (R01773, EC 1.1.1.3). Catalysed by homoserine dehydrogenase: hom (RSDT_0549). Alternatively: L-Homoserine + NADP+ <=> L-Aspartate 4-semialdehyde + NADPH + H+ (R01775, EC 1.1.1.3). Catalysed by homoserine dehydrogenase: hom.
(4) L-Homoserine <=> O-Succinyl-L-homoserine. Succinyl-CoA + L-Homoserine <=> CoA + O-Succinyl-L-homoserine (R01777, EC 2.3.1.46). Catalysed by homoserine O-succinyltransferase/O-acetyltransferase: metA (RSDT_0485).
(5) O-Succinyl-L-homoserine => L-Cystathionine. Reaction R03260. No gene is listed for this step.
(6) From the product of step 3: L-Homoserine => O-Phospho-L-homoserine. Reaction R01771. No gene is listed for this step.
(7) O-Phospho-L-homoserine => L-Cystathionine. Reaction R13363. No gene is listed for this step.
(8) L-Cystathionine => L-Homocysteine. Reaction R01286. No gene is listed for this step.
(9) L-Homocysteine => L-Methionine. 5-Methyltetrahydrofolate + L-Homocysteine <=> Tetrahydrofolate + L-Methionine (R00946, EC 2.1.1.13). Catalysed by 5-methyltetrahydrofolate--homocysteine methyltransferase: metH (RSDT_0316).

Methionine degradation (module M00035, partly present)
(1) L-Methionine => S-Adenosyl-L-methionine. Orthophosphate + Diphosphate + S-Adenosyl-L-methionine <=> ATP + L-Methionine + H2O (R00177, EC 2.5.1.6). Catalysed by S-adenosylmethionine synthetase: metK (RSDT_0216).
(2) S-Adenosyl-L-methionine => S-Adenosyl-L-homocysteine. Reaction R04858. No gene is listed for this step.
(3) S-Adenosyl-L-homocysteine => L-Homocysteine. S-Adenosyl-L-homocysteine + H2O <=> Adenosine + L-Homocysteine (R00192, EC 3.13.2.1). Catalysed by adenosylhomocysteinase: ahcY (RSDT_0884).
(4) L-Serine + L-Homocysteine => L-Cystathionine. Reaction R01290. No gene is listed for this step.

Further reactions
  Methanethiol => L-Methionine. O-Acetyl-L-homoserine + Methanethiol <=> L-Methionine + Acetate (R00651, EC 2.5.1.49). Catalysed by O-acetylhomoserine (thiol)-lyase: metY (RSDT_0816).
  L-Homoserine => O-Acetyl-L-homoserine. Acetyl-CoA + L-Homoserine <=> CoA + O-Acetyl-L-homoserine (R01776, EC 2.3.1.31). Catalysed by homoserine O-succinyltransferase/O-acetyltransferase: metA.
  O-Acetyl-L-homoserine => L-Homocysteine. O-Acetyl-L-homoserine + Hydrogen sulfide <=> L-Homocysteine + Acetate (R01287, EC 2.5.1.49). Catalysed by O-acetylhomoserine (thiol)-lyase: metY.
  O-Acetyl-L-homoserine => L-Homocysteine. O-Acetyl-L-homoserine + Thiosulfate + Thioredoxin + H+ <=> L-Homocysteine + Sulfite + Thioredoxin disulfide + Acetate (R02026). Catalysed by O-acetylhomoserine (thiol)-lyase: metY.
  2-Oxobutanoate <=> (S)-2-Aminobutanoate. (S)-2-Aminobutanoate + 2-Oxoglutarate <=> 2-Oxobutanoate + L-Glutamate (R10991, EC 2.6.1.42). Catalysed by branched-chain amino acid aminotransferase: ilvE (RSDT_0122).
  3-Sulfino-L-alanine => 3-Sulfinylpyruvate. 3-Sulfino-L-alanine + 2-Oxoglutarate <=> 3-Sulfinylpyruvate + L-Glutamate (R02619, EC 2.6.1.1). Catalysed by aspartate aminotransferase: aspB (RSDT_0548); aspartate aminotransferase: yhdR (RSDT_0562).
  L-Cysteine <=> Mercaptopyruvate. L-Cysteine + 2-Oxoglutarate <=> Mercaptopyruvate + Glutamate (R00896, EC 2.6.1.1). Catalysed by aspartate aminotransferase: aspB; aspartate aminotransferase: yhdR.
  L-Cysteate <=> 3-Sulfopyruvate. L-Cysteate + 2-Oxoglutarate <=> 3-Sulfopyruvate + L-Glutamate (R02433, EC 2.6.1.1). Catalysed by aspartate aminotransferase: aspB; aspartate aminotransferase: yhdR.
  O-Phospho-L-serine => L-Cysteine. O-Phospho-L-serine + Hydrogen sulfide <=> L-Cysteine + Orthophosphate (R07274, EC 2.5.1.47). Catalysed by cysteine synthase: cysK.
  (2R)-3-Sulfolactate => HSO3- + Pyruvate. (2R)-3-Sulfolactate <=> Pyruvate + HSO3- (R07633, EC 4.4.1.24). Catalysed by (2R)-sulfolactate sulfo-lyase subunit alpha: suyA (RSDT_0106); (2R)-sulfolactate sulfo-lyase subunit beta: suyB (RSDT_0107).

Modules complete in this genome
  Cysteine biosynthesis, serine => cysteine (M00021)
